AGORA2 Parabacteroides distasonis ERR1022415: Vitamin B6 metabolism
Organism: Parabacteroides distasonis ERR1022415
13 reactions and 8 genes.
Reactions are grouped by the subsystem they have in other AGORA2 strains.

1. Erythrose 4-phosphate dehydrogenase (E4PD), EC 1.2.1.72
   D-Erythrose 4-phosphate + H2O + NAD+ ⇌ 4-Phospho-D-erythronate + 2 H+ + NADH  (cytoplasm)
   Genes: ERR1022415.contigs.RAST.CDS.1699

2. Erythronate 4-phosphate (4per) dehydrogenase (PERD), EC 1.1.1.290
   4-Phospho-D-erythronate + NAD+ ⇌ H+ + NADH + 2-Oxo-3-hydroxy-4-phosphobutanoate  (cytoplasm)
   Genes: ERR1022415.contigs.RAST.CDS.1466

3. O-Phospho-4-hydroxy-L-threonine:2-oxoglutarate aminotransferase (OHPBAT), EC 2.6.1.52
   L-glutamate + 2-Oxo-3-hydroxy-4-phosphobutanoate ⇌ 2-Oxoglutarate + O-Phospho-4-hydroxy-L-threonine  (cytoplasm)
   Genes: ERR1022415.contigs.RAST.CDS.397

4. 4-Hydroxy-L-threonine synthase (4HTHRS), EC 4.2.3.1
   H2O + O-Phospho-4-hydroxy-L-threonine → 4-Hydroxy-L-threonine + phosphate  (cytoplasm)
   Genes: ERR1022415.contigs.RAST.CDS.1731

5. NAD-dependent threonine 4-phosphate dehydrogenase (PHTHRDH), EC 1.1.1.262
   NAD+ + O-Phospho-4-hydroxy-L-threonine ⇌ 2-Amino-3-oxo-4-phosphonooxybutyrate + H+ + NADH  (cytoplasm)
   Genes: ERR1022415.contigs.RAST.CDS.2086

6. pyridoxine 5-phosphate synthase (PDX5PSYN), EC 2.6.99.2
   3-Amino-2-oxopropyl phosphate + 1-deoxy-D-xylulose 5-phosphate → 2 H2O + H+ + Pyridoxine 5-phosphate + phosphate  (cytoplasm)
   Genes: ERR1022415.contigs.RAST.CDS.3904

7. Pyridoxine 5-Phosphate Oxidase (PDX5PO), EC 1.4.3.5
   O2 + Pyridoxine 5-phosphate → Hydrogen peroxide + Pyridoxal 5-phosphate  (cytoplasm)
   Genes: ERR1022415.contigs.RAST.CDS.3080

8. pyridoxine 5-phosphate oxidase (anaerboic (PDX5PO2), EC 1.4.3.5
   NAD+ + Pyridoxine 5-phosphate → H+ + NADH + Pyridoxal 5-phosphate  (cytoplasm)

9. Pyridoxine biosynthesis glutamine amidotransferase (PLPS), EC 2.4.2.-
   Glyceraldehyde 3-phosphate + L-glutamine + D-ribulose 5-phosphate(2-) → L-glutamate + 3 H2O + H+ + phosphate + Pyridoxal 5-phosphate  (cytoplasm)

10. Pyridoxamine Kinase (PYDAMK), EC 2.7.1.35
   ATP + Pyridoxamine → ADP + H+ + Pyridoxamine 5-phosphate  (cytoplasm)
   Genes: ERR1022415.contigs.RAST.CDS.2448

11. Pyridoxamine 5-Phosphate Oxidase (PYAM5POr), EC 1.4.3.5
   H2O + O2 + Pyridoxamine 5-phosphate → Hydrogen peroxide + Ammonium + Pyridoxal 5-phosphate  (cytoplasm)
   Genes: ERR1022415.contigs.RAST.CDS.3080

12. Pyridoxal Kinase (PYDXK), EC 2.7.1.35
   ATP + Pyridoxal → ADP + H+ + Pyridoxal 5-phosphate  (cytoplasm)
   Genes: ERR1022415.contigs.RAST.CDS.2448

13. Pyridoxine Kinase (PYDXNK), EC 2.7.1.35
   ATP + Pyridoxine → ADP + H+ + Pyridoxine 5-phosphate  (cytoplasm)
   Genes: ERR1022415.contigs.RAST.CDS.2448

Genes: ERR1022415.contigs.RAST.CDS.1731, ERR1022415.contigs.RAST.CDS.1699, ERR1022415.contigs.RAST.CDS.397, ERR1022415.contigs.RAST.CDS.3080, ERR1022415.contigs.RAST.CDS.3904, ERR1022415.contigs.RAST.CDS.1466, ERR1022415.contigs.RAST.CDS.2086, ERR1022415.contigs.RAST.CDS.2448